Poly-(R)-3-hydroxybutanoate biosynthesis in Nitrincola lacisaponensis

Class: Biopolymer metabolism. Proteins placed by automatic annotation (unreviewed entries).

Other members. Genes: ADINL_3045 (A0A063Y096), ADINL_3046 (A0A063Y1D6)
